FMN biosynthesis in Brassica oleracea var. oleracea

Class: Cofactor biosynthesis. Proteins placed by automatic annotation (unreviewed entries).

Other members. Genes: Bo1g024190 (A0A0D3A4V0)
